N(7)-methylguanine-tRNA biosynthesis in Thalassococcus profundi

Class: tRNA modification. Proteins placed by automatic annotation (unreviewed entries).

Member: tRNA (guanine(46)-N(7))-methyltransferase (EC 2.1.1.33). Genes: trmB (DU478_12905, A0A369TLV3)
  guanosine(46) in tRNA + S-adenosyl-L-methionine = N(7)-methylguanosine(46) in tRNA + S-adenosyl-L-homocysteine [RHEA:42708]
